Vibrio_splendidus_S51_bc46__testmultiplegenomes_RAST_fbamodel_SEED_model (TheMEMOLab/SalmonMicrobialGenomeAtlas_SMGA): Pyrimidine metabolism
Organism: Vibrio splendidus
64 reactions and 39 genes.
The model file names no subsystems; reactions are grouped by the subsystem or pathway that their identifiers have in BiGG, VMH, KEGG or MetaCyc, so a group may be only a fragment of its pathway.

- ATP + CMP + H+ <=> ADP + CDP in the cytosol_0. ATP:CMP phosphotransferase (EC 2.7.4.14, 2.7.4.25), encoded by Vibrio_splendidus_S51_bc46__testmultiplegenomes.RAST.CDS.1060.
- CDP + trdrd => H2O + dCDP + trdox in the cytosol_0. 2'-Deoxycytidine diphosphate:oxidized-thioredoxin 2'-oxidoreductase (EC 1.17.4.1), encoded by Vibrio_splendidus_S51_bc46__testmultiplegenomes.RAST.CDS.1965 or Vibrio_splendidus_S51_bc46__testmultiplegenomes.RAST.CDS.1964.
- ATP + dCDP <=> ADP + dCTP in the cytosol_0. ATP dCDP phosphotransferase (EC 2.7.4.6), encoded by Vibrio_splendidus_S51_bc46__testmultiplegenomes.RAST.CDS.606.
- dCTP + Cytidine <=> CMP + H+ + dCDP in the cytosol_0. dCTP:cytidine 5'-phosphotransferase (EC 2.7.1.48), encoded by Vibrio_splendidus_S51_bc46__testmultiplegenomes.RAST.CDS.2175.
- ATP + H+ + dCMP <=> ADP + dCDP in the cytosol_0. ATP dCMP phosphotransferase (EC 2.7.4.14, 2.7.4.25), encoded by Vibrio_splendidus_S51_bc46__testmultiplegenomes.RAST.CDS.1060.
- Uridine + dCTP <=> H+ + UMP + dCDP in the cytosol_0. dCTP:uridine 5'-phosphotransferase (EC 2.7.1.48), encoded by Vibrio_splendidus_S51_bc46__testmultiplegenomes.RAST.CDS.2175.
- dATP + Uridine <=> H+ + UMP + dADP in the cytosol_0. dATP:uridine 5'-phosphotransferase (EC 2.7.1.48), encoded by Vibrio_splendidus_S51_bc46__testmultiplegenomes.RAST.CDS.2175.
- H2O + UMP => Phosphate + Uridine in the cytosol_0. Uridine 5'-monophosphate phosphohydrolase (EC 3.1.3.5), encoded by (Vibrio_splendidus_S51_bc46__testmultiplegenomes.RAST.CDS.576 or Vibrio_splendidus_S51_bc46__testmultiplegenomes.RAST.CDS.3090) or (Vibrio_splendidus_S51_bc46__testmultiplegenomes.RAST.CDS.3924 or Vibrio_splendidus_S51_bc46__testmultiplegenomes.RAST.CDS.747 or Vibrio_splendidus_S51_bc46__testmultiplegenomes.RAST.CDS.3471 or Vibrio_splendidus_S51_bc46__testmultiplegenomes.RAST.CDS.675) or Vibrio_splendidus_S51_bc46__testmultiplegenomes.RAST.CDS.2679.
- Uridine + TTP => H+ + UMP + dTDP in the cytosol_0. dTTP:uridine 5'-phosphotransferase (EC 2.7.1.48), encoded by Vibrio_splendidus_S51_bc46__testmultiplegenomes.RAST.CDS.2175.
- dGTP + Uridine <=> H+ + UMP + dGDP in the cytosol_0. dGTP:uridine 5'-phosphotransferase (EC 2.7.1.48), encoded by Vibrio_splendidus_S51_bc46__testmultiplegenomes.RAST.CDS.2175.
- ATP + H+ + UMP <=> ADP + UDP in the cytosol_0. ATP UMP phosphotransferase (EC 2.7.4.14, 2.7.4.22, 2.7.4.4), encoded by Vibrio_splendidus_S51_bc46__testmultiplegenomes.RAST.CDS.2423.
- Uridine + dUTP <=> H+ + UMP + dUDP in the cytosol_0. dUTP:uridine 5'-phosphotransferase (EC 2.7.1.48), encoded by Vibrio_splendidus_S51_bc46__testmultiplegenomes.RAST.CDS.2175.
- ITP + Uridine <=> H+ + IDP + UMP in the cytosol_0. ITP:uridine 5'-phosphotransferase (EC 2.7.1.48), encoded by Vibrio_splendidus_S51_bc46__testmultiplegenomes.RAST.CDS.2175.
- ITP + Cytidine <=> CMP + H+ + IDP in the cytosol_0. ITP:cytidine 5'-phosphotransferase (EC 2.7.1.48), encoded by Vibrio_splendidus_S51_bc46__testmultiplegenomes.RAST.CDS.2175.
- dUTP + Cytidine <=> CMP + H+ + dUDP in the cytosol_0. dUTP:cytidine 5'-phosphotransferase (EC 2.7.1.48), encoded by Vibrio_splendidus_S51_bc46__testmultiplegenomes.RAST.CDS.2175.
- ATP + dUDP <=> ADP + dUTP in the cytosol_0. ATP dUDP phosphotransferase (EC 2.7.4.6), encoded by Vibrio_splendidus_S51_bc46__testmultiplegenomes.RAST.CDS.606.
- ATP + H+ + dUMP <=> ADP + dUDP in the cytosol_0. ATP dUMP phosphotransferase (EC 2.7.4.4, 2.7.4.9), encoded by Vibrio_splendidus_S51_bc46__testmultiplegenomes.RAST.CDS.2156.
- dGTP + Cytidine <=> CMP + H+ + dGDP in the cytosol_0. dGTP:cytidine 5'-phosphotransferase (EC 2.7.1.48), encoded by Vibrio_splendidus_S51_bc46__testmultiplegenomes.RAST.CDS.2175.
- ATP + dTDP <=> ADP + TTP in the cytosol_0. ATP dTDP phosphotransferase (EC 2.7.4.6), encoded by Vibrio_splendidus_S51_bc46__testmultiplegenomes.RAST.CDS.606.
- TTP + Cytidine => CMP + H+ + dTDP in the cytosol_0. dTTP:cytidine 5'-phosphotransferase (EC 2.7.1.48), encoded by Vibrio_splendidus_S51_bc46__testmultiplegenomes.RAST.CDS.2175.
- ATP + H+ + dTMP <=> ADP + dTDP in the cytosol_0. ATP:dTMP phosphotransferase (EC 2.7.4.12, 2.7.4.13, 2.7.4.9), encoded by Vibrio_splendidus_S51_bc46__testmultiplegenomes.RAST.CDS.2156.
- UTP + Uridine => UDP + H+ + UMP in the cytosol_0. UTP:uridine 5'-phosphotransferase (EC 2.7.1.48), encoded by Vibrio_splendidus_S51_bc46__testmultiplegenomes.RAST.CDS.2175.
- Phosphate + Uridine <=> Uracil + Ribose 1-phosphate in the cytosol_0. Uridine phosphate alpha D ribosyltransferase (EC 2.4.2.2, 2.4.2.3), encoded by Vibrio_splendidus_S51_bc46__testmultiplegenomes.RAST.CDS.1036.
- Uracil + PRPP => PPi + H+ + UMP in the cytosol_0. UMP diphosphate phospho alpha D ribosyltransferase (EC 2.4.2.9), encoded by Vibrio_splendidus_S51_bc46__testmultiplegenomes.RAST.CDS.2392.
- Phosphate + Deoxyuridine <=> Uracil + deoxyribose-1-phosphate in the cytosol_0. deoxyuridine:orthophosphate 2-deoxy-D-ribosyltransferase (EC 2.4.2.1, 2.4.2.23, 2.4.2.3), encoded by Vibrio_splendidus_S51_bc46__testmultiplegenomes.RAST.CDS.2561 or Vibrio_splendidus_S51_bc46__testmultiplegenomes.RAST.CDS.3965.
- Phosphate + Thymidine <=> Thymine + deoxyribose-1-phosphate in the cytosol_0. thymidine phosphate deoxy alpha D ribosyltransferase (EC 2.4.2.2, 2.4.2.4), encoded by Vibrio_splendidus_S51_bc46__testmultiplegenomes.RAST.CDS.2563.
- GTP + Uridine => GDP + H+ + UMP in the cytosol_0. GTP:uridine 5'-phosphotransferase (EC 2.7.1.48), encoded by Vibrio_splendidus_S51_bc46__testmultiplegenomes.RAST.CDS.2175.
- ATP + Uridine => ADP + H+ + UMP in the cytosol_0. ATP:uridine 5'-phosphotransferase (EC 2.7.1.48), encoded by Vibrio_splendidus_S51_bc46__testmultiplegenomes.RAST.CDS.2175.
- dATP + Cytidine <=> CMP + H+ + dADP in the cytosol_0. dATP:cytidine 5'-phosphotransferase (EC 2.7.1.48), encoded by Vibrio_splendidus_S51_bc46__testmultiplegenomes.RAST.CDS.2175.
- ATP + CDP <=> ADP + CTP in the cytosol_0. ATP CDP phosphotransferase (EC 2.7.4.6), encoded by Vibrio_splendidus_S51_bc46__testmultiplegenomes.RAST.CDS.606.
- CTP + trdrd => H2O + dCTP + trdox in the cytosol_0. 2 Deoxyuridine 5 triphosphate oxydized thioredoxin 2 oxidoreductase (EC 1.17.4.2), encoded by Vibrio_splendidus_S51_bc46__testmultiplegenomes.RAST.CDS.3388.
- H2O + CTP => PPi + CMP + 2 H+ in the cytosol_0. CTP diphosphohydrolase diphosphate forming (EC 3.6.1.-, 3.6.1.65, 3.6.1.8), encoded by Vibrio_splendidus_S51_bc46__testmultiplegenomes.RAST.CDS.2686.
- ATP + 2'-Deoxy-5-hydroxymethylcytidine-5'-diphosphate => ADP + 2'-Deoxy-5-hydroxymethylcytidine-5'-triphosphate in the cytosol_0. ATP 2 deoxy 5 hydroxymethylcytidine 5 diphosphate phosphotransferase (EC 2.7.4.6), encoded by Vibrio_splendidus_S51_bc46__testmultiplegenomes.RAST.CDS.606.
- H2O + dCMP => Phosphate + Deoxycytidine in the cytosol_0. 2'-Deoxycytidine 5'-monophosphate phosphohydrolase (EC 3.1.3.-, 3.1.3.5), encoded by Vibrio_splendidus_S51_bc46__testmultiplegenomes.RAST.CDS.2679 or (Vibrio_splendidus_S51_bc46__testmultiplegenomes.RAST.CDS.675 or Vibrio_splendidus_S51_bc46__testmultiplegenomes.RAST.CDS.3471 or Vibrio_splendidus_S51_bc46__testmultiplegenomes.RAST.CDS.747 or Vibrio_splendidus_S51_bc46__testmultiplegenomes.RAST.CDS.3924) or (Vibrio_splendidus_S51_bc46__testmultiplegenomes.RAST.CDS.3090 or Vibrio_splendidus_S51_bc46__testmultiplegenomes.RAST.CDS.576).
- H2O + H+ + Deoxycytidine => NH3 + Deoxyuridine in the cytosol_0. Deoxycytidine aminohydrolase (EC 3.5.4.14, 3.5.4.5), encoded by Vibrio_splendidus_S51_bc46__testmultiplegenomes.RAST.CDS.1374.
- ATP + Deoxyuridine => ADP + H+ + dUMP in the cytosol_0. ATP:deoxyuridine 5'-phosphotransferase (EC 2.7.1.21), encoded by Vibrio_splendidus_S51_bc46__testmultiplegenomes.RAST.CDS.1105.
- H2O + dUMP => Phosphate + Deoxyuridine in the cytosol_0. 2 Deoxyuridine 5 monophosphate phosphohydrolase (EC 3.1.3.5), encoded by Vibrio_splendidus_S51_bc46__testmultiplegenomes.RAST.CDS.2679 or Vibrio_splendidus_S51_bc46__testmultiplegenomes.RAST.CDS.2679 or (Vibrio_splendidus_S51_bc46__testmultiplegenomes.RAST.CDS.675 or Vibrio_splendidus_S51_bc46__testmultiplegenomes.RAST.CDS.3471 or Vibrio_splendidus_S51_bc46__testmultiplegenomes.RAST.CDS.747 or Vibrio_splendidus_S51_bc46__testmultiplegenomes.RAST.CDS.3924) or (Vibrio_splendidus_S51_bc46__testmultiplegenomes.RAST.CDS.576 or Vibrio_splendidus_S51_bc46__testmultiplegenomes.RAST.CDS.3090).
- 5-10-Methylenetetrahydrofolate + dUMP => dTMP + Dihydrofolate in the cytosol_0. 5,10-Methylenetetrahydrofolate:dUMP C-methyltransferase (EC 2.1.1.45), encoded by Vibrio_splendidus_S51_bc46__testmultiplegenomes.RAST.CDS.531.
- H2O + dTMP => Phosphate + Thymidine in the cytosol_0. Thymidylate 5'-phosphohydrolase (EC 3.1.3.35, 3.1.3.5), encoded by (Vibrio_splendidus_S51_bc46__testmultiplegenomes.RAST.CDS.576 or Vibrio_splendidus_S51_bc46__testmultiplegenomes.RAST.CDS.3090) or (Vibrio_splendidus_S51_bc46__testmultiplegenomes.RAST.CDS.3924 or Vibrio_splendidus_S51_bc46__testmultiplegenomes.RAST.CDS.747 or Vibrio_splendidus_S51_bc46__testmultiplegenomes.RAST.CDS.675 or Vibrio_splendidus_S51_bc46__testmultiplegenomes.RAST.CDS.3471) or Vibrio_splendidus_S51_bc46__testmultiplegenomes.RAST.CDS.2679.
- ATP + Thymidine => ADP + H+ + dTMP in the cytosol_0. ATP:thymidine 5'-phosphotransferase (EC 2.7.1.21), encoded by Vibrio_splendidus_S51_bc46__testmultiplegenomes.RAST.CDS.1105.
- H2O + UDP-glucose => 2 H+ + Glucose-1-phosphate + UMP in the cytosol_0. UDP glucose glucophosphohydrolase (EC 3.6.1.45, 3.6.1.8, 3.6.1.9), encoded by Vibrio_splendidus_S51_bc46__testmultiplegenomes.RAST.CDS.747.
- H2O + H+ + dCMP => NH3 + dUMP in the cytosol_0. dCMP aminohydrolase (EC 3.5.4.12), encoded by Vibrio_splendidus_S51_bc46__testmultiplegenomes.RAST.CDS.4680.
- PRPP + Orotate => PPi + H+ + Orotidylic acid in the cytosol_0. Orotidine 5 phosphate diphosphate phospho alpha D ribosyl transferase (EC 2.4.2.10), encoded by Vibrio_splendidus_S51_bc46__testmultiplegenomes.RAST.CDS.163.
- H+ + Orotidylic acid => CO2 + UMP in the cytosol_0. orotidine 5 phosphate carboxy lyase UMP forming (EC 4.1.1.23), encoded by Vibrio_splendidus_S51_bc46__testmultiplegenomes.RAST.CDS.1065.
- H2O + S-Dihydroorotate <=> H+ + N-Carbamoyl-L-aspartate in the cytosol_0. (S)-Dihydroorotate amidohydrolase (EC 3.5.2.3), encoded by Vibrio_splendidus_S51_bc46__testmultiplegenomes.RAST.CDS.4609.
- H2O + 2',3'-Cyclic CMP => H+ + 3'-CMP in the cytosol_0. 2',3'-Cyclic CMP 3'-nucleotidohydrolase (EC 3.1.4.16), encoded by Vibrio_splendidus_S51_bc46__testmultiplegenomes.RAST.CDS.2836 or Vibrio_splendidus_S51_bc46__testmultiplegenomes.RAST.CDS.3924.
- H2O + CMP => Phosphate + Cytidine in the cytosol_0. Cytidine-5'-monophosphate phosphohydrolase (EC 3.1.3.5, 3.1.3.91), encoded by (Vibrio_splendidus_S51_bc46__testmultiplegenomes.RAST.CDS.3090 or Vibrio_splendidus_S51_bc46__testmultiplegenomes.RAST.CDS.576) or (Vibrio_splendidus_S51_bc46__testmultiplegenomes.RAST.CDS.747 or Vibrio_splendidus_S51_bc46__testmultiplegenomes.RAST.CDS.3471 or Vibrio_splendidus_S51_bc46__testmultiplegenomes.RAST.CDS.675 or Vibrio_splendidus_S51_bc46__testmultiplegenomes.RAST.CDS.3924) or Vibrio_splendidus_S51_bc46__testmultiplegenomes.RAST.CDS.2679.
- GTP + Cytidine => GDP + CMP + H+ in the cytosol_0. GTP:cytidine 5'-phosphotransferase (EC 2.7.1.-, 2.7.1.48), encoded by Vibrio_splendidus_S51_bc46__testmultiplegenomes.RAST.CDS.2175.
- ATP + Cytidine => ADP + CMP + H+ in the cytosol_0. ATP:cytidine 5'-phosphotransferase (EC 2.7.1.-, 2.7.1.213, 2.7.1.48), encoded by Vibrio_splendidus_S51_bc46__testmultiplegenomes.RAST.CDS.2175.
- UTP + Cytidine => UDP + CMP + H+ in the cytosol_0. UTP:cytidine 5'-phosphotransferase (EC 2.7.1.48), encoded by Vibrio_splendidus_S51_bc46__testmultiplegenomes.RAST.CDS.2175.
- H2O + H+ + Cytidine => NH3 + Uridine in the cytosol_0. Cytidine aminohydrolase (EC 3.5.4.5), encoded by Vibrio_splendidus_S51_bc46__testmultiplegenomes.RAST.CDS.1374.
- H2O + 2',3'-Cyclic UMP => H+ + 3'-UMP in the cytosol_0. 2',3'-Cyclic UMP 3'-nucleotidohydrolase (EC 3.1.4.16), encoded by Vibrio_splendidus_S51_bc46__testmultiplegenomes.RAST.CDS.3924 or Vibrio_splendidus_S51_bc46__testmultiplegenomes.RAST.CDS.2836.
- H2O + H+ + 5-Methylcytosine => NH3 + Thymine in the cytosol_0. 5-Methylcytosine aminohydrolase (EC 3.5.4.1), encoded by Vibrio_splendidus_S51_bc46__testmultiplegenomes.RAST.CDS.3853.
- H2O + 2 ATP + L-Glutamine + H2CO3 => 2 ADP + Phosphate + L-Glutamate + 2 H+ + Carbamoylphosphate in the cytosol_0. hydrogen carbonate L glutamine amido ligase ADP forming carbamate phosphorylating (EC 6.3.5.5), encoded by Vibrio_splendidus_S51_bc46__testmultiplegenomes.RAST.CDS.481 and Vibrio_splendidus_S51_bc46__testmultiplegenomes.RAST.CDS.482.
- L-Aspartate + Carbamoylphosphate => Phosphate + H+ + N-Carbamoyl-L-aspartate in the cytosol_0. Carbamoyl-phosphate:L-aspartate carbamoyltransferase (EC 2.1.3.2), encoded by (Vibrio_splendidus_S51_bc46__testmultiplegenomes.RAST.CDS.2976 or Vibrio_splendidus_S51_bc46__testmultiplegenomes.RAST.CDS.2787) or (Vibrio_splendidus_S51_bc46__testmultiplegenomes.RAST.CDS.2977 or Vibrio_splendidus_S51_bc46__testmultiplegenomes.RAST.CDS.2788).
- H2O + CMP <=> ribose-5-phosphate + Cytosine in the cytosol_0. Cytidine 5 monophosphate phosphoribohydrolase (EC 3.2.2.10), encoded by Vibrio_splendidus_S51_bc46__testmultiplegenomes.RAST.CDS.2470.
- H2O + H+ + Cytosine => NH3 + Uracil in the cytosol_0. Cytosine aminohydrolase (EC 3.5.4.1), encoded by Vibrio_splendidus_S51_bc46__testmultiplegenomes.RAST.CDS.3853.
- UDP + trdrd => H2O + dUDP + trdox in the cytosol_0. 2 Deoxyuridine 5 diphosphate oxidized thioredoxin 2 oxidoreductase (EC 1.17.4.1), encoded by Vibrio_splendidus_S51_bc46__testmultiplegenomes.RAST.CDS.1965 or Vibrio_splendidus_S51_bc46__testmultiplegenomes.RAST.CDS.1964.
- NADP + trdrd => NADPH + H+ + trdox in the cytosol_0. NADPH oxidized thioredoxin oxidoreductase (EC 1.6.4.5, 1.8.1.9), encoded by Vibrio_splendidus_S51_bc46__testmultiplegenomes.RAST.CDS.1930.
- ATP + UDP <=> ADP + UTP in the cytosol_0. ATP UDP phosphotransferase (EC 2.7.4.6), encoded by Vibrio_splendidus_S51_bc46__testmultiplegenomes.RAST.CDS.606.
- H2O + UTP => PPi + 2 H+ + UMP in the cytosol_0. Uridine triphosphate pyrophosphohydrolase (EC 3.6.1.19, 3.6.1.8), encoded by Vibrio_splendidus_S51_bc46__testmultiplegenomes.RAST.CDS.2686.
- H2O + ATP + L-Glutamine + UTP => ADP + Phosphate + L-Glutamate + CTP + 2 H+ in the cytosol_0. UTP L glutamine amido ligase ADP forming (EC 6.3.4.2), encoded by Vibrio_splendidus_S51_bc46__testmultiplegenomes.RAST.CDS.2685.
- UTP + trdrd => H2O + dUTP + trdox in the cytosol_0. 2 Deoxyuridine 5 triphosphate oxydized thioredoxin 2 oxidoreductase (EC 1.17.4.2), encoded by Vibrio_splendidus_S51_bc46__testmultiplegenomes.RAST.CDS.3388.
- ATP + NH3 + UTP => ADP + Phosphate + CTP + 2 H+ in the cytosol_0. UTP:ammonia ligase(ADP-forming) (EC 6.3.4.2), encoded by Vibrio_splendidus_S51_bc46__testmultiplegenomes.RAST.CDS.2685.